Threonine biosynthesis in Hymenobacter swuensis DY53

Genome GCF_000576555.1 (Bacteroidota); 3 of 3 orthologous groups present.

- ThrB, Homoserine kinase (COG0083; EC 2.7.1.39): HSW_RS01540 (WP_052345995.1, 332 aa)
- SrkA, Homoserine kinase (COG2334; EC 2.7.1.39): HSW_RS23690 (WP_081768196.1, 533 aa)
- ThrC, Threonine synthase (COG0498; EC 4.2.3.1): HSW_RS01535 (WP_044000548.1, 430 aa), HSW_RS04825 (WP_044001045.1, 401 aa)
